L-serine biosynthesis in Thalassobaculum litoreum DSM 18839

Class: Amino-acid biosynthesis. Proteins placed by automatic annotation (unreviewed entries).

Sub-pathway: L-serine from 3-phospho-D-glycerate
Step 1 of 3: phosphoglycerate dehydrogenase (EC 1.1.1.95); 2-oxoglutarate reductase (EC 1.1.1.399). Genes: SAMN05660686_01283 (A0A8G2BGH2), SAMN05660686_04723 (A0A8G2BMC9)
  (2R)-3-phosphoglycerate + NAD(+) = 3-phosphooxypyruvate + NADH + H(+) [RHEA:12641]
  (R)-2-hydroxyglutarate + NAD(+) = 2-oxoglutarate + NADH + H(+) [RHEA:49612]
Step 2 of 3: phosphoserine transaminase (EC 2.6.1.52). Genes: SAMN05660686_04724 (A0A8G2EX36)
  O-phospho-L-serine + 2-oxoglutarate = 3-phosphooxypyruvate + L-glutamate [RHEA:14329]
Step 3 of 3: phosphoserine phosphatase (EC 3.1.3.3). Genes: SAMN05660686_01368 (A0A8G2BFX7)
  O-phospho-L-serine + H2O = L-serine + phosphate [RHEA:21208]
  O-phospho-D-serine + H2O = D-serine + phosphate [RHEA:24873]
